A KEGG organism pathway
Organism: Halorussus vallis (Prokaryotes > Archaea > Methanobacteriota > Halorussus)
The steps and any description are KEGG's general ones. This genome's genes are matched to them by orthology.

Reactions
  UDP-alpha-D-galactose <=> UDP-glucose. UDP-glucose <=> UDP-alpha-D-galactose (R00291, EC 5.1.3.2). Catalysed by UDP-glucose 4-epimerase: NGM07_02930, NGM07_04335, NGM07_19075, NGM07_21425.
  D-Galactonate => 2-Dehydro-3-deoxy-D-galactonate. D-Galactonate <=> 2-Dehydro-3-deoxy-D-galactonate + H2O (R03033, EC 4.2.1.140, 4.2.1.6). Catalysed by galactonate dehydratase: dgoD (NGM07_08590), dgoD (NGM07_21925); gluconate/galactonate dehydratase: NGM07_17265, NGM07_22980.
  Lactose => alpha-D-Glucose + D-Galactose. Lactose + H2O <=> alpha-D-Glucose + D-Galactose (R01678, EC 3.2.1.23). Catalysed by beta-galactosidase: NGM07_22955.
  alpha-D-Glucose <=> alpha-D-Glucose 6-phosphate. ATP + alpha-D-Glucose <=> ADP + alpha-D-Glucose 6-phosphate (R01786, EC 2.7.1.2). Catalysed by glucokinase: NGM07_15225.
  Galactan => D-Galactose. Galactan + H2O <=> D-Galactose + Galactan (R01105, EC 3.2.1.23). Catalysed by beta-galactosidase: NGM07_22955.
  Sucrose => D-Glucose + D-Fructose. Sucrose + H2O <=> D-Fructose + D-Glucose (R00801, EC 3.2.1.10). Catalysed by oligo-1,6-glucosidase: NGM07_01865.
  D-Glucose 1-phosphate <=> alpha-D-Glucose 6-phosphate (R00959, EC 5.4.2.2). Catalysed by phosphomannomutase / phosphoglucomutase: glmM (NGM07_13135).

The pathway described above: Galactose metabolism - Halorussus vallis
KEGG pathway haxy00052
Class: Metabolism > Carbohydrate metabolism
